Pathway: D-Amino acid metabolism - Marinomonas arctica
KEGG pathway mard00470
Organism: Marinomonas arctica (Prokaryotes > Bacteria > other Gammaproteobacteria > Marinomonas)
Genes are placed on KEGG's reference pathway by orthology. The organism may not use every step.
Class: Metabolism > Metabolism of other amino acids

Hydroxyproline degradation, trans-4-hydroxy-L-proline => 2-oxoglutarate (module M00948, partly present)
1) Hydroxyproline <=> cis-4-Hydroxy-D-proline (R03296, EC 5.1.1.8). Catalysed by 4-hydroxyproline epimerase: IBG28_00270.
2) cis-4-Hydroxy-D-proline => 1-Pyrroline-4-hydroxy-2-carboxylate. Reaction R11428. No gene is listed for this step.
3) 1-Pyrroline-4-hydroxy-2-carboxylate => 2,5-Dioxopentanoate. 1-Pyrroline-4-hydroxy-2-carboxylate + H2O <=> 2,5-Dioxopentanoate + Ammonia (R02280, EC 3.5.4.22). Catalysed by 1-pyrroline-4-hydroxy-2-carboxylate deaminase: IBG28_00275.
4) 2,5-Dioxopentanoate => 2-Oxoglutarate. 2,5-Dioxopentanoate + NADP+ + H2O <=> 2-Oxoglutarate + NADPH + H+ (R00264, EC 1.2.1.26). Catalysed by 2,5-dioxopentanoate dehydrogenase: IBG28_02355, IBG28_19350.

Further reactions
L-Alanine <=> D-Alanine (R00401, EC 5.1.1.1). Catalysed by alanine racemase: alr (IBG28_17200).
D-Alanine => D-Alanyl-D-alanine. ATP + 2 D-Alanine <=> ADP + Orthophosphate + D-Alanyl-D-alanine (R01150, EC 6.3.2.4). Catalysed by D-alanine-D-alanine ligase: IBG28_11905.
L-Aspartate <=> D-Aspartate (R00491, EC 5.1.1.13). Catalysed by aspartate racemase: IBG28_04050.
D-Glutamine => D-Glutamate. D-Glutamine + H2O <=> D-Glutamate + Ammonia (R01579, EC 3.5.1.2). Catalysed by glutaminase: glsB (IBG28_17810).
D-Glutamate => UDP-N-acetylmuramoyl-L-alanyl-D-glutamate. ATP + UDP-N-acetylmuramoyl-L-alanine + D-Glutamate <=> ADP + Orthophosphate + UDP-N-acetylmuramoyl-L-alanyl-D-glutamate (R02783, EC 6.3.2.9). Catalysed by UDP-N-acetylmuramoylalanine--D-glutamate ligase: IBG28_11925.
L-Glutamate <=> D-Glutamate (R00260, EC 5.1.1.3). Catalysed by glutamate racemase: murI (IBG28_10450).
D-Serine <=> Pyruvate. D-Serine <=> Pyruvate + Ammonia (R00221, EC 4.3.1.18). Catalysed by D-serine dehydratase: IBG28_03690.
D-Phenylalanine => Phenylpyruvate. D-Phenylalanine + H2O + Quinone <=> Phenylpyruvate + Ammonia + Hydroquinone (R01374, EC 1.4.5.1). Catalysed by D-amino-acid dehydrogenase: IBG28_17205.
LL-2,6-Diaminoheptanedioate <=> meso-2,6-Diaminoheptanedioate (R02735, EC 5.1.1.7). Catalysed by diaminopimelate epimerase: dapF (IBG28_04100).
meso-2,6-Diaminoheptanedioate => L-Lysine. meso-2,6-Diaminoheptanedioate <=> L-Lysine + CO2 (R00451, EC 4.1.1.20). Catalysed by diaminopimelate decarboxylase: lysA (IBG28_04095).

Compounds on the reference map, across all species
Pyruvate; L-Glutamate; 2-Oxoglutarate; Oxaloacetate; Glycine; L-Alanine; L-Lysine; L-Aspartate; L-Arginine; L-Glutamine; L-Serine; L-Methionine; L-Ornithine; L-Phenylalanine; Acetaldehyde; L-Cysteine; D-Alanine; Putrescine; L-Histidine; L-Proline; Phenylpyruvate; L-Threonine; D-Glutamate; D-Aspartate; 5-Aminopentanoate; 2,5-Dioxopentanoate; D-Ornithine; N-Acetyl-L-glutamate; LL-2,6-Diaminoheptanedioate; meso-2,6-Diaminoheptanedioate; UDP-N-acetylmuramoyl-L-alanyl-D-glutamate; D-Lysine; D-Serine; D-Proline; D-Arginine; D-Cysteine; D-Glutamine; D-Threonine; D-Methionine; D-Alanyl-D-alanine; 5-Amino-2-oxopentanoic acid; Hydroxyproline; 4-Methylthio-2-oxobutanoic acid; Bacitracin; Cadaverine; D-Lombricine; 5-Oxo-D-proline; D-Phenylalanine; N-Phospho-D-lombricine; 6-Amino-2-oxohexanoate; 2-Amino-4-oxopentanoic acid; cis-4-Hydroxy-D-proline; 1-Pyrroline-2-carboxylate; 5-Guanidino-2-oxopentanoate; 5-D-Glutamyl-D-glutamyl-peptide; (2R,4S)-2,4-Diaminopentanoate; O-D-Alanyl-poly(ribitol phosphate); 1-Pyrroline-4-hydroxy-2-carboxylate; D-Alanyl-alanyl-poly(glycerolphosphate); (2R,5S)-2,5-Diaminohexanoate; N-Acetyl-D-phenylalanine; 2-Amino-5-oxohexanoate; Linatine; 2-Oxo-4-hydroxy-5-aminovalerate; Pyrrole-2-carboxylate; D-Histidine; Staphylopine; (2S)-2-Amino-4-{[(1R)-1-carboxy-2-(1H-imidazol-4-yl)ethyl]amino}butanoate; N-Acetyl-D-glutamate

Related pathways
Glycolysis / Gluconeogenesis; Citrate cycle (TCA cycle); Alanine, aspartate and glutamate metabolism; Glycine, serine and threonine metabolism; Cysteine and methionine metabolism; Lysine biosynthesis; Lysine degradation; Arginine and proline metabolism; Histidine metabolism; Phenylalanine metabolism; Peptidoglycan biosynthesis; Pyruvate metabolism
